Organism: Sphingobacterium detergens. Proteins placed by automatic annotation (unreviewed entries).

Member: N-acetylmuramic acid 6-phosphate etherase (EC 4.2.1.126). Genes: murQ (DFQ12_3611, A0A420AYM5)
  N-acetyl-D-muramate 6-phosphate + H2O = N-acetyl-D-glucosamine 6-phosphate + (R)-lactate [RHEA:26410]

Pathway: N-acetylmuramate degradation (amino-sugar metabolism) in Sphingobacterium detergens.
